Organism: Rattus norvegicus (translated from human by orthology)

Regulation collected from pathway and interaction resources:
- Binding partners, no direction known: Actr10 [BioGRID, HINT; PMID 12857853, 33961781]; Dctn1 [HPRD, Wang; PMID 7878030]; Dctn2 [HINT, Wang; PMID 33961781, 35271311]; Dctn4 [BioGRID, HINT, HPRD; PMID 10671518, 33961781, 10074429]; Dync1h1 [HINT, Wang; PMID 26496610, 35271311]; Mapre1 [HINT, Wang; PMID 26496610, 35271311]; Sptbn2 [HINT, HPRD, Lit-BM-17; PMID 11357136, 11461920]

Target: Actr1a
Identifier: A0A8I6A4H6